A KEGG organism pathway
Organism: Fervidobacterium thailandense (Prokaryotes > Bacteria > Thermotogota > Fervidobacterium)
Projected from a reference pathway through KEGG orthologs, so not all of it need apply to this organism.
Only part of this genome's gene assignments is listed here.

Genes:
  secA (U0O82_02375): preprotein translocase subunit SecA [K03070; EC 7.4.2.8]
  secE (U0O82_06320): preprotein translocase subunit SecE [K03073]
  secF (U0O82_01930): preprotein translocase subunit SecF [K03074]
  secG (U0O82_03690): preprotein translocase subunit SecG [K03075]
  secY (U0O82_01085): preprotein translocase subunit SecY [K03076]
  ffh (U0O82_05910): signal recognition particle subunit SRP54 [K03106; EC 3.6.5.4]
  ftsY (U0O82_07740): fused signal recognition particle receptor [K03110]
  yajC (U0O82_01940): preprotein translocase subunit YajC [K03210]
  yidC (U0O82_00555): YidC/Oxa1 family membrane protein insertase [K03217]

Name of this pathway: Bacterial secretion system - Fervidobacterium thailandense
KEGG pathway fthl03070
Class: Environmental Information Processing > Membrane transport

Gram-negative bacteria secrete a wide range of proteins whose functions include biogenesis of organelles, such as pilli and flagella, nutrient acquisition, virulence, and efflux of drugs and other toxins. Six distinct secretion systems have been shown to mediate protein export through the inner and outer membranes of Gram-negative bacteria. These pathways are highly conserved throughout the Gram-negative bacterial species. In Gram-positive bacteria, secreted proteins are commonly translocated across the single membrane by the Sec pathway or the two-arginine (Tat) pathway.
